Organism: Carpinus fangiana
Source: MapMan bin assignment (PLAZA 5.0)

Synthase (2):
Cfa019522, Cfa022916

Synthase (2):
Cfa022916, Cfa012087

MapMan bin: Carbohydrate metabolism > nucleotide sugar biosynthesis > nucleotide rhamnose biosynthesis
Identifier: 3.13.6
Parent bin: Carbohydrate metabolism > nucleotide sugar biosynthesis
Child terms with annotated genes: Carbohydrate metabolism > nucleotide sugar biosynthesis > nucleotide rhamnose biosynthesis > UDP-L-rhamnose synthase (RHM) (2); Carbohydrate metabolism > nucleotide sugar biosynthesis > nucleotide rhamnose biosynthesis > dTDP-rhamnose synthase (NRS-ER) (2)
